# beta-Alanine metabolism - Streptomyces antimycoticus
KEGG pathway sant00410
Organism: Streptomyces antimycoticus (Prokaryotes > Bacteria > Actinomycetota > Streptomyces)
Genes are placed on KEGG's reference pathway by orthology. The organism may not use every step.
Class: Metabolism > Metabolism of other amino acids

Reactions
Propenoyl-CoA <=> 3-Hydroxypropionyl-CoA. 3-Hydroxypropionyl-CoA <=> Propenoyl-CoA + H2O (R03045, EC 4.2.1.17). Catalysed by enoyl-CoA hydratase: QR300_14320; 3-hydroxyacyl-CoA dehydrogenase / enoyl-CoA hydratase / 3-hydroxybutyryl-CoA epimerase: QR300_09620.
3-Oxopropanoate => Acetyl-CoA. 3-Oxopropanoate + CoA + NAD+ <=> Acetyl-CoA + CO2 + NADH + H+ (R00705, EC 1.2.1.18, 1.2.1.27). Catalysed by malonate-semialdehyde dehydrogenase (acetylating) / methylmalonate-semialdehyde dehydrogenase: QR300_27745.
3-Oxopropanoate => Acetyl-CoA. 3-Oxopropanoate + CoA + NADP+ <=> Acetyl-CoA + CO2 + NADPH + H+ (R00706, EC 1.2.1.18). Catalysed by malonate-semialdehyde dehydrogenase (acetylating) / methylmalonate-semialdehyde dehydrogenase: QR300_27745.
beta-Alanine <=> 3-Oxopropanoate. beta-Alanine + 2-Oxoglutarate <=> 3-Oxopropanoate + L-Glutamate (R00908, EC 2.6.1.19, 2.6.1.55). Catalysed by 4-aminobutyrate aminotransferase: QR300_04130, QR300_11190; 4-aminobutyrate aminotransferase / (S)-3-amino-2-methylpropionate transaminase / 5-aminovalerate transaminase: gabT (QR300_13370); taurine---2-oxoglutarate transaminase: QR300_20715.
beta-Alanine => Pantothenate. ATP + (R)-Pantoate + beta-Alanine <=> AMP + Diphosphate + Pantothenate (R02473, EC 6.3.2.1). Catalysed by pantoate--beta-alanine ligase: panC (QR300_23595).
L-Aspartate => beta-Alanine. L-Aspartate <=> beta-Alanine + CO2 (R00489, EC 4.1.1.15). Catalysed by glutamate decarboxylase: QR300_23430.
5,6-Dihydrouracil <=> 3-Ureidopropionate. 5,6-Dihydrouracil + H2O <=> 3-Ureidopropionate (R02269, EC 3.5.2.2). Catalysed by dihydropyrimidinase: hydA (QR300_11185).
3-Ureidopropionate <=> beta-Alanine. 3-Ureidopropionate + H2O <=> beta-Alanine + CO2 + Ammonia (R00905, EC 3.5.1.6). Catalysed by beta-ureidopropionase: QR300_11195; beta-ureidopropionase / N-carbamoyl-L-amino-acid hydrolase: QR300_25670.
3-Aminopropanal => beta-Alanine. 3-Aminopropanal + NAD+ + H2O <=> beta-Alanine + NADH + H+ (R00904, EC 1.2.1.3). Catalysed by aldehyde dehydrogenase (NAD+): QR300_01000, QR300_23400, QR300_25300, QR300_30350, QR300_41925.
4-Aminobutyraldehyde => 4-Aminobutanoate. 4-Aminobutyraldehyde + NAD+ + H2O <=> 4-Aminobutanoate + NADH + H+ (R02549, EC 1.2.1.3). Catalysed by aldehyde dehydrogenase (NAD+): QR300_01000, QR300_23400, QR300_25300, QR300_30350, QR300_41925.
1,3-Diaminopropane => 3-Aminopropanal. 1,3-Diaminopropane + Oxygen + H2O <=> 3-Aminopropanal + Ammonia + Hydrogen peroxide (R03139, EC 1.4.3.21). Catalysed by primary-amine oxidase: QR300_11900, QR300_39615.

Compounds on the reference map, across all species
Acetyl-CoA; L-Aspartate; Malonyl-CoA; beta-Alanine; Propanoyl-CoA; Uracil; L-Histidine; 3-Oxopropanoate; Spermidine; 4-Aminobutanoate; Malonate; Carnosine; 5,6-Dihydrouracil; 4-Aminobutyraldehyde; Spermine; Propynoate; Pantothenate; Propenoyl-CoA; 1,3-Diaminopropane; 3-Hydroxypropanoate; N-Acetyl-beta-alanine; beta-Alanyl-N(pi)-methyl-L-histidine; beta-Alanyl-CoA; 3-Ureidopropionate; D-4'-Phosphopantothenate; Quinolinate; beta-Alanyl-L-arginine; beta-Alanyl-L-lysine; 3-Aminopropanal; 3-Hydroxypropionyl-CoA; beta-Nitropropanoate; 3-Aminopropiononitrile

Related pathways
Fatty acid biosynthesis; Pyrimidine metabolism; Alanine, aspartate and glutamate metabolism; Arginine and proline metabolism; Cyanoamino acid metabolism; Propanoate metabolism; Pantothenate and CoA biosynthesis
